EMBL GEMs Methylophaga frappieri JAM7: Oxidative Phosphorylation
Organism: Methylophaga frappieri JAM7
12 reactions and 14 genes.
The model file names no subsystems; reactions are grouped by the subsystem or pathway that their identifiers have in BiGG, VMH, KEGG or MetaCyc, so a group may be only a fragment of its pathway.

reaction | equation | compartment | EC | gene rule | PMID
Glucose dehydrogenase (ubiquinone-8 as acceptor) (periplasm) | Ubiquinone-8 [cytosol] + D-Glucose [periplasm] + H2O [periplasm] => Ubiquinol-8 [cytosol] + D-Gluconate [periplasm] + H+ [periplasm] | several | - | WP_014705040.1 | -
D-lactate dehydrogenase | D-Lactate + Ubiquinone-8 => Pyruvate + Ubiquinol-8 | cytosol | - | WP_014704174.1 | -
NADH dehydrogenase (ubiquinone-8 ) | H+ + NADH + Ubiquinone-8 => NAD+ + Ubiquinol-8 | cytosol | - | WP_014703738.1 or WP_014704555.1 | -
NADPH Quinone Reductase (Ubiquinone-8) | H+ + NADPH + Ubiquinone-8 => NADP+ + Ubiquinol-8 | cytosol | - | WP_014703686.1 | -
QRr | H+ + NADPH + Ubiquinone => NADP+ + Ubiquinol | cytosol | - | WP_014703686.1 | -
Thioredoxin reductase (NADPH) | H+ + NADPH + Oxidized thioredoxin => NADP+ + Reduced thioredoxin | cytosol | 1.8.1.9 | WP_014702936.1 or WP_014704221.1 or (WP_014703811.1 and WP_014704221.1) | -
CYO1b | 0.5 O2 + 2 Ferrocytochrome c C42H53FeN8O6S2 => H2O + 2 Ferricytochrome c | cytosol | - | - | -
CYO1 KT | 2 H+ [cytosol] + Ubiquinol-8 [cytosol] + 2 Ferricytochrome c [cytosol] => Ubiquinone-8 [cytosol] + 2 H+ [periplasm] + 2 Ferrocytochrome c C42H53FeN8O6S2 [cytosol] | several | - | WP_014704769.1 and WP_014704770.1 and WP_041366705.1 | -
NADH dehydrogenase (menaquinone-8 & 0 protons) | H+ + Menaquinone 8 + NADH => Menaquinol 8 + NAD+ | cytosol | - | WP_014703209.1 | -
Nitrate reductase (Menaquinol-8) | 2 H+ [cytosol] + Menaquinol 8 [cytosol] + Nitrate [cytosol] => H2O [cytosol] + Menaquinone 8 [cytosol] + Nitrite [cytosol] + 2 H+ [extracellular space] | several | - | - | -
NADPH Quinone Reductase (Menaquinone-8) | H+ + Menaquinone 8 + NADPH => Menaquinol 8 + NADP+ | cytosol | - | WP_014703209.1 | -
Nitrite Reductase (NADH) | 5 H+ + 3 NADH + Nitrite => 2 H2O + 3 NAD+ + Ammonium | cytosol | 1.7.1.4 | WP_014703643.1 and WP_050954388.1 | -

Genes: WP_014704769.1, WP_014704770.1, WP_041366705.1, WP_014705040.1, WP_014704174.1, WP_014703209.1, WP_014703738.1, WP_014704555.1, WP_014703686.1, WP_014703643.1, WP_050954388.1, WP_014702936.1, WP_014704221.1, WP_014703811.1